Organism: Stutzerimonas degradans. Proteins placed by automatic annotation (unreviewed entries).

Sub-pathway: CMP-3-deoxy-D-manno-octulosonate from 3-deoxy-D-manno-octulosonate and CTP
Step 1 of 1: 3-deoxy-manno-octulosonate cytidylyltransferase (EC 2.7.7.38). Genes: kdsB (CXK95_12780, A0A8E2U176)
  3-deoxy-alpha-D-manno-oct-2-ulosonate + CTP = CMP-3-deoxy-beta-D-manno-octulosonate + diphosphate [RHEA:23448]

Pathway: CMP-3-deoxy-D-manno-octulosonate biosynthesis (nucleotide-sugar biosynthesis) in Stutzerimonas degradans.
